Organism: Psychrobacter cryohalolentis K5. Proteins placed by automatic annotation (unreviewed entries).

Sub-pathway: N-formimidoyl-L-glutamate from L-histidine
Step 2 of 3: urocanate hydratase (EC 4.2.1.49). Genes: hutU (Pcryo_1930, Q1Q9E6)
  4-imidazolone-5-propanoate = trans-urocanate + H2O [RHEA:13101]

Pathway: L-histidine degradation into L-glutamate (amino-acid degradation) in Psychrobacter cryohalolentis K5.
